One subsystem of Dekkera_bruxellensis (Yeast-Species-GEMs, models), a genome-scale metabolic model of Brettanomyces bruxellensis: 15 reactions and 18 genes.

- 2-oxoglutarate + gamma-aminobutyrate => L-glutamate + succinic semialdehyde in the cytoplasm. 4-aminobutyrate transaminase (EC 2.6.1.19), encoded by Dekkera_bruxellensis@Seq_1469 or A0A3F2XZP9_DEKBR. KEGG R01648; MetaNetX MNXR95186.
- acetate + ATP + CoA => acetyl-CoA + AMP + diphosphate in the cytoplasm. acetyl-CoA synthetase (EC 6.2.1.1), encoded by A0A3F2Y0X7_DEKBR or A0A3F2Y4B7_DEKBR. KEGG R00235; MetaNetX MNXR95413.
- 2 acetyl-CoA <=> acetoacetyl-CoA + CoA in the cytoplasm. acetyl-CoA C-acetyltransferase (EC 2.3.1.9), encoded by A0A3F2Y8B3_DEKBR. MetaNetX MNXR95194.
- acetyl-CoA + ATP + bicarbonate => ADP + H+ + malonyl-CoA + phosphate in the cytoplasm. acetyl-CoA carboxylase, reaction (EC 6.3.4.14), encoded by A0A3F2Y9Z9_DEKBR and A0A3F2Y206_DEKBR. KEGG R00742; MetaNetX MNXR95219.
- acetate + ATP + CoA => acetyl-CoA + AMP + diphosphate in the mitochondrion. acetyl-CoA synthetase (EC 6.2.1.1), encoded by A0A3F2Y0X7_DEKBR or A0A3F2Y4B7_DEKBR. KEGG R00235; MetaNetX MNXR95413.
- 2 acetyl-CoA <=> acetoacetyl-CoA + CoA in the mitochondrion. acetyl-CoA C-acetyltransferase (EC 2.3.1.9), encoded by A0A3F2Y8B3_DEKBR. MetaNetX MNXR95194.
- acetyl-CoA + ATP + bicarbonate => ADP + H+ + malonyl-CoA + phosphate in the mitochondrion. acetyl-Coa carboxylase (EC 6.3.4.14, 6.4.1.2), encoded by A0A3F2Y206_DEKBR. KEGG R00742; MetaNetX MNXR95219.
- acetate + ATP + CoA => acetyl-CoA + AMP + diphosphate in the nucleus. acetyl-CoA synthetase nuclear (EC 6.2.1.1), encoded by A0A3F2Y0X7_DEKBR or A0A3F2Y4B7_DEKBR. KEGG R00235; MetaNetX MNXR95413.
- ATP + CoA + itaconate <=> ADP + itaconyl-CoA + phosphate in the mitochondrion. itaconate-CoA ligase (ADP-forming) (EC 6.2.1.5), encoded by A0A3F2Y948_DEKBR and A0A3F2Y5A0_DEKBR. KEGG R02404; MetaNetX MNXR100884.
- H+ + methylglyoxal + NADPH => (S)-lactaldehyde + NADP(+) in the cytoplasm. L-lactaldehyde:NADP+ 1-oxidoreductase (EC 1.1.1.-, 1.1.1.21, 1.1.1.265, 1.1.1.283), encoded by A0A3F2XX01_DEKBR or A0A3F2XX10_DEKBR. KEGG R02260; MetaNetX MNXR101010.
- CoA + NAD + pyruvate => acetyl-CoA + CO2 + NADH in the mitochondrion. pyruvate dehydrogenase (EC 1.2.4.1, 1.8.1.4, 2.3.1.12), encoded by A0A3F2Y5M0_DEKBR and A0A3F2YAC7_DEKBR and A0A3F2Y993_DEKBR and A0A3F2XY33_DEKBR and A0A3F2Y1T9_DEKBR. KEGG R00209; MetaNetX MNXR102425.
- dihydrolipoamide + NAD => H+ + lipoamide + NADH in the mitochondrion. glycine-cleavage complex (lipoamide) (EC 1.2.4.2, 1.4.4.2, 1.8.1.4, 2.1.2.10, 2.3.1.61), encoded by A0A3F2XZK2_DEKBR and A0A3F2Y993_DEKBR and A0A3F2Y5R0_DEKBR. KEGG R01698; MetaNetX MNXR100066.
- 2-oxoglutarate + H+ + lipoamide => CO2 + S(8)-succinyldihydrolipoamide in the mitochondrion. oxoglutarate dehydrogenase (lipoamide) (EC 1.2.4.2, 1.8.1.4, 2.3.1.61), encoded by A0A3F2XZK2_DEKBR and A0A3F2Y993_DEKBR and A0A3F2Y5R0_DEKBR. MetaNetX MNXR95657.
- CoA + S(8)-succinyldihydrolipoamide => dihydrolipoamide + succinyl-CoA in the mitochondrion. oxoglutarate dehydrogenase (dihydrolipoamide S-succinyltransferase) (EC 1.2.4.2, 1.8.1.4, 2.3.1.61), encoded by A0A3F2XZK2_DEKBR and A0A3F2Y993_DEKBR and A0A3F2Y5R0_DEKBR. MetaNetX MNXR95656.
- ADP + phosphate + succinyl-CoA => ATP + CoA + succinate in the mitochondrion. succinate-CoA ligase (ADP-forming) (EC 6.2.1.5), encoded by A0A3F2Y948_DEKBR and A0A3F2Y5A0_DEKBR. KEGG R00405; MetaNetX MNXR104635.

Subsystem: Propanoate metabolism